Folate Metabolism in Lihuaxuella thermophila DSM 46701
Subsystem of EMBL GEMs Lihuaxuella thermophila DSM 46701, a genome-scale metabolic model of Lihuaxuella thermophila DSM 46701. It holds 9 reactions and 7 genes.
The model file names no subsystems; reactions are grouped by the subsystem or pathway that their identifiers have in BiGG, VMH, KEGG or MetaCyc, so a group may be only a fragment of its pathway.

1. Glycolaldehyde dehydrogenase, EC 1.2.1.21
   Glycolaldehyde + H2O + NAD+ → Glycolate + 2 H+ + NADH  (cytosol)
   Genes: WP_089964561.1 or WP_089970709.1

2. 2-amino-4-hydroxy-6-hydroxymethyldihydropteridine diphosphokinase
   ATP + 2 Amino 4 hydroxy 6 hydroxymethyl 7 8 dihydropteridine → AMP + H+ + 2 Amino 4 hydroxy 6 hydroxymethyl 7 8 dihydropteridine diphosphate  (cytosol)

3. Dihydropteroate synthase, EC 2.5.1.15
   4-Aminobenzoate + 2 Amino 4 hydroxy 6 hydroxymethyl 7 8 dihydropteridine diphosphate → Dihydropteroate + Diphosphate  (cytosol)
   Genes: WP_089971707.1

4. Methylenetetrahydrofolate dehydrogenase (NADP), EC 1.5.1.5
   5,10-Methylenetetrahydrofolate + NADP+ ⇌ 5,10-Methenyltetrahydrofolate + NADPH  (cytosol)
   Genes: WP_089967985.1 or WP_089973279.1

5. Methenyltetrahydrofolate cyclohydrolase, EC 3.5.4.9
   H2O + 5,10-Methenyltetrahydrofolate ⇌ 10-Formyltetrahydrofolate + H+  (cytosol)
   Genes: WP_089967985.1 or WP_089973279.1

6. Formyltetrahydrofolate deformylase, EC 3.5.1.10
   10-Formyltetrahydrofolate + H2O → Formate + H+ + 5,6,7,8-Tetrahydrofolate  (cytosol)
   Genes: WP_089969172.1

7. Formate-tetrahydrofolate ligase, EC 6.3.4.3
   ATP + Formate + 5,6,7,8-Tetrahydrofolate → 10-Formyltetrahydrofolate + ADP + Phosphate  (cytosol)
   Genes: WP_089967985.1

8. Methylenetetrahydrofolate dehydrogenase  NAD, EC 1.5.1.15
   5,10-Methylenetetrahydrofolate + NAD+ → 5,10-Methenyltetrahydrofolate + NADH  (cytosol)
   Genes: WP_089973279.1

9. 5 10 methylenetetrahydrofolatereductase  NADPH, EC 1.5.1.20
   2 H+ + 5,10-Methylenetetrahydrofolate + NADPH → 5-Methyltetrahydrofolate + NADP+  (cytosol)
   Genes: WP_089965843.1

Genes: WP_089971707.1, WP_089969172.1, WP_089967985.1, WP_089964561.1, WP_089970709.1, WP_089973279.1, WP_089965843.1